Thecc1EG017681 targets
Theobroma cacao, PlantRegMap

Method: promoter scan with the factor's binding motif, no further support

Genes with the motif in their promoter (640):
Thecc1EG034276, Thecc1EG036466, Thecc1EG042674, Thecc1EG041829, Thecc1EG041507, Thecc1EG046873, Thecc1EG040707, Thecc1EG014282, Thecc1EG000740, Thecc1EG004783, Thecc1EG031931, Thecc1EG020568, Thecc1EG047085, Thecc1EG020520, Thecc1EG012600, Thecc1EG032105, Thecc1EG005885, Thecc1EG043333, Thecc1EG001730, Thecc1EG028983, Thecc1EG024897, Thecc1EG007495, Thecc1EG004444, Thecc1EG038414, Thecc1EG004539,
Thecc1EG034198, Thecc1EG026042, Thecc1EG026312, Thecc1EG027473, Thecc1EG019535, Thecc1EG034702, Thecc1EG020372, Thecc1EG033459, Thecc1EG045398, Thecc1EG029994, Thecc1EG000060, Thecc1EG036804, Thecc1EG034538, Thecc1EG006749, Thecc1EG005088, Thecc1EG021886, Thecc1EG020686, Thecc1EG005045, Thecc1EG019319, Thecc1EG006964, Thecc1EG031997, Thecc1EG020889, Thecc1EG031798, Thecc1EG017076, Thecc1EG021959,
Thecc1EG030398, Thecc1EG017219, Thecc1EG035180, Thecc1EG022724, Thecc1EG020196, Thecc1EG007595, Thecc1EG035065, Thecc1EG032402, Thecc1EG020988, Thecc1EG035691, Thecc1EG000372, Thecc1EG015359, Thecc1EG006732, Thecc1EG019919, Thecc1EG038088, Thecc1EG007296, Thecc1EG002214, Thecc1EG026298, Thecc1EG015884, Thecc1EG016745, Thecc1EG000106, Thecc1EG035364, Thecc1EG037683, Thecc1EG011909, Thecc1EG030414,
Thecc1EG020303, Thecc1EG020188, Thecc1EG016988, Thecc1EG003151, Thecc1EG029916, Thecc1EG046317, Thecc1EG042522, Thecc1EG033268, Thecc1EG000884, Thecc1EG040559, Thecc1EG015921, Thecc1EG046776, Thecc1EG035363, Thecc1EG020202, Thecc1EG011671, Thecc1EG004816, Thecc1EG008614, Thecc1EG035981, Thecc1EG025474, Thecc1EG034454, Thecc1EG018720, Thecc1EG034161, Thecc1EG015785, Thecc1EG002695, Thecc1EG015034,
Thecc1EG017063, Thecc1EG027019, Thecc1EG004200, Thecc1EG029667, Thecc1EG021479, Thecc1EG029765, Thecc1EG010723, Thecc1EG038256, Thecc1EG035076, Thecc1EG015072, Thecc1EG005991, Thecc1EG002784, Thecc1EG016677, Thecc1EG001202, Thecc1EG024511, Thecc1EG005552, Thecc1EG010477, Thecc1EG006836, Thecc1EG034872, Thecc1EG021682, Thecc1EG006325, Thecc1EG000583, Thecc1EG007834, Thecc1EG003239, Thecc1EG013775,
Thecc1EG011767, Thecc1EG034981, Thecc1EG046286, Thecc1EG007344, Thecc1EG024900, Thecc1EG001253, Thecc1EG028874, Thecc1EG036862, Thecc1EG029798, Thecc1EG012596, Thecc1EG033029, Thecc1EG021135, Thecc1EG010879, Thecc1EG029640, Thecc1EG046852, Thecc1EG017825, Thecc1EG041512, Thecc1EG028108, Thecc1EG015930, Thecc1EG001466, Thecc1EG011670, Thecc1EG021052, Thecc1EG021051, Thecc1EG046922, Thecc1EG035072,
Thecc1EG006819, Thecc1EG026997, Thecc1EG034600, Thecc1EG016630, Thecc1EG012024, Thecc1EG041319, Thecc1EG029234, Thecc1EG007832, Thecc1EG005252, Thecc1EG040863, Thecc1EG004012, Thecc1EG031232, Thecc1EG042525, Thecc1EG033902, Thecc1EG020781, Thecc1EG034914, Thecc1EG043097, Thecc1EG000247, Thecc1EG021638, Thecc1EG044507, Thecc1EG032572, Thecc1EG022023, Thecc1EG000872, Thecc1EG042726, Thecc1EG016830,
Thecc1EG007158, Thecc1EG026396, Thecc1EG014924, Thecc1EG011332, Thecc1EG020688, Thecc1EG022645, Thecc1EG021987, Thecc1EG032429, Thecc1EG030032, Thecc1EG028508, Thecc1EG035295, Thecc1EG000774, Thecc1EG009274, Thecc1EG036925, Thecc1EG015153, Thecc1EG026050, Thecc1EG035621, Thecc1EG028876, Thecc1EG015451, Thecc1EG004430, Thecc1EG020454, Thecc1EG005250, Thecc1EG006814, Thecc1EG037534, Thecc1EG015953,
Thecc1EG039980, Thecc1EG006892, Thecc1EG016816, Thecc1EG026049, Thecc1EG002403, Thecc1EG029581, Thecc1EG019609, Thecc1EG039403, Thecc1EG041789, Thecc1EG030784, Thecc1EG035493, Thecc1EG002143, Thecc1EG034911, Thecc1EG030714, Thecc1EG024016, Thecc1EG011718, Thecc1EG034220, Thecc1EG000410, Thecc1EG020842, Thecc1EG010884, Thecc1EG026958, Thecc1EG011197, Thecc1EG015992, Thecc1EG042278, Thecc1EG029844,
Thecc1EG012438, Thecc1EG021805, Thecc1EG001861, Thecc1EG040462, Thecc1EG020214, Thecc1EG029761, Thecc1EG007543, Thecc1EG025938, Thecc1EG021389, Thecc1EG034191, Thecc1EG005976, Thecc1EG022786, Thecc1EG021430, Thecc1EG015241, Thecc1EG018907, Thecc1EG004348, Thecc1EG010537, Thecc1EG000185, Thecc1EG004652, Thecc1EG042084, Thecc1EG012825, Thecc1EG033755, Thecc1EG030406, Thecc1EG003262, Thecc1EG037697,
Thecc1EG034620, Thecc1EG007966, Thecc1EG036926, Thecc1EG032285, Thecc1EG011146, Thecc1EG026010, Thecc1EG042177, Thecc1EG017117, Thecc1EG038440, Thecc1EG016216, Thecc1EG032450, Thecc1EG006989, Thecc1EG042870, Thecc1EG021314, Thecc1EG020438, Thecc1EG030460, Thecc1EG022129, Thecc1EG004899, Thecc1EG031579, Thecc1EG045151, Thecc1EG000367, Thecc1EG026538, Thecc1EG036772, Thecc1EG030694, Thecc1EG020625,
Thecc1EG021915, Thecc1EG041286, Thecc1EG034400, Thecc1EG026145, Thecc1EG020152, Thecc1EG036542, Thecc1EG005268, Thecc1EG040580, Thecc1EG044170, Thecc1EG008635, Thecc1EG008228, Thecc1EG029864, Thecc1EG006174, Thecc1EG041673, Thecc1EG010670, Thecc1EG029801, Thecc1EG030214, Thecc1EG029398, Thecc1EG006499, Thecc1EG029090, Thecc1EG041692, Thecc1EG026609, Thecc1EG030192, Thecc1EG000381, Thecc1EG022096,
Thecc1EG005435, Thecc1EG005107, Thecc1EG034044, Thecc1EG031075, Thecc1EG008601, Thecc1EG020662, Thecc1EG040898, Thecc1EG027607, Thecc1EG018671, Thecc1EG015599, Thecc1EG020802, Thecc1EG026526, Thecc1EG029589, Thecc1EG026265, Thecc1EG020041, Thecc1EG032674, Thecc1EG005934, Thecc1EG015695, Thecc1EG022193, Thecc1EG027952, Thecc1EG024822, Thecc1EG031774, Thecc1EG016987, Thecc1EG046921, Thecc1EG014113,
Thecc1EG038825, Thecc1EG021979, Thecc1EG030546, Thecc1EG016535, Thecc1EG042048, Thecc1EG040847, Thecc1EG000053, Thecc1EG045336, Thecc1EG017188, Thecc1EG018655, Thecc1EG040694, Thecc1EG018528, Thecc1EG034837, Thecc1EG038943, Thecc1EG022373, Thecc1EG021920, Thecc1EG005244, Thecc1EG001667, Thecc1EG020333, Thecc1EG014381, Thecc1EG034744, Thecc1EG000241, Thecc1EG011440, Thecc1EG013965, Thecc1EG020726,
Thecc1EG041039, Thecc1EG004347, Thecc1EG008117, Thecc1EG038163, Thecc1EG031296, Thecc1EG001595, Thecc1EG034046, Thecc1EG004905, Thecc1EG038588, Thecc1EG021681, Thecc1EG005854, Thecc1EG038308, Thecc1EG034780, Thecc1EG032502, Thecc1EG021587, Thecc1EG041911, Thecc1EG005458, Thecc1EG024251, Thecc1EG020453, Thecc1EG042288, Thecc1EG037140, Thecc1EG011379, Thecc1EG042873, Thecc1EG003989, Thecc1EG041811,
Thecc1EG042840, Thecc1EG046802, Thecc1EG015540, Thecc1EG017111, Thecc1EG007214, Thecc1EG008099, Thecc1EG010128, Thecc1EG046198, Thecc1EG008421, Thecc1EG047093, Thecc1EG034142, Thecc1EG027816, Thecc1EG006252, Thecc1EG013099, Thecc1EG030627, Thecc1EG041892, Thecc1EG000699, Thecc1EG004032, Thecc1EG001856, Thecc1EG036979, Thecc1EG041487, Thecc1EG015979, Thecc1EG019608, Thecc1EG026907, Thecc1EG030728,
Thecc1EG012072, Thecc1EG028988, Thecc1EG037391, Thecc1EG036199, Thecc1EG043762, Thecc1EG011716, Thecc1EG029795, Thecc1EG041974, Thecc1EG031463, Thecc1EG036337, Thecc1EG016483, Thecc1EG042459, Thecc1EG041038, Thecc1EG001860, Thecc1EG042529, Thecc1EG025319, Thecc1EG045136, Thecc1EG021205, Thecc1EG038268, Thecc1EG038004, Thecc1EG032084, Thecc1EG020827, Thecc1EG026385, Thecc1EG027447, Thecc1EG021846,
Thecc1EG045324, Thecc1EG013931, Thecc1EG015730, Thecc1EG003987, Thecc1EG044364, Thecc1EG007594, Thecc1EG012025, Thecc1EG029005, Thecc1EG011848, Thecc1EG003990, Thecc1EG025275, Thecc1EG005236, Thecc1EG019938, Thecc1EG027244, Thecc1EG012555, Thecc1EG020505, Thecc1EG005883, Thecc1EG008841, Thecc1EG004982, Thecc1EG023049, Thecc1EG004564, Thecc1EG038814, Thecc1EG031455, Thecc1EG030155, Thecc1EG014407,
Thecc1EG034869, Thecc1EG020518, Thecc1EG043915, Thecc1EG024509, Thecc1EG011082, Thecc1EG035927, Thecc1EG024408, Thecc1EG019362, Thecc1EG034069, Thecc1EG031049, Thecc1EG000316, Thecc1EG025510, Thecc1EG017221, Thecc1EG006639, Thecc1EG012023, Thecc1EG016158, Thecc1EG042128, Thecc1EG018258, Thecc1EG036209, Thecc1EG025201, Thecc1EG027147, Thecc1EG007712, Thecc1EG016669, Thecc1EG016984, Thecc1EG042007,
Thecc1EG010144, Thecc1EG030658, Thecc1EG025274, Thecc1EG007497, Thecc1EG037319, Thecc1EG021820, Thecc1EG016423, Thecc1EG021371, Thecc1EG044358, Thecc1EG029643, Thecc1EG030594, Thecc1EG045327, Thecc1EG005062, Thecc1EG019591, Thecc1EG015191, Thecc1EG020274, Thecc1EG015485, Thecc1EG004717, Thecc1EG019997, Thecc1EG046800, Thecc1EG019486, Thecc1EG026307, Thecc1EG009959, Thecc1EG032320, Thecc1EG036712,
Thecc1EG007765, Thecc1EG019918, Thecc1EG035501, Thecc1EG007000, Thecc1EG014647, Thecc1EG029400, Thecc1EG021675, Thecc1EG045491, Thecc1EG007067, Thecc1EG035557, Thecc1EG021586, Thecc1EG030665, Thecc1EG019694, Thecc1EG026552, Thecc1EG007128, Thecc1EG006220, Thecc1EG014673, Thecc1EG040402, Thecc1EG042264, Thecc1EG042090, Thecc1EG030542, Thecc1EG041899, Thecc1EG032672, Thecc1EG019792, Thecc1EG026423,
Thecc1EG042523, Thecc1EG005270, Thecc1EG046688, Thecc1EG000107, Thecc1EG011366, Thecc1EG016534, Thecc1EG007109, Thecc1EG033579, Thecc1EG005925, Thecc1EG034669, Thecc1EG030994, Thecc1EG019478, Thecc1EG029241, Thecc1EG020506, Thecc1EG013623, Thecc1EG030821, Thecc1EG015711, Thecc1EG042092, Thecc1EG014735, Thecc1EG046219, Thecc1EG007525, Thecc1EG012524, Thecc1EG000153, Thecc1EG042138, Thecc1EG041805,
Thecc1EG011493, Thecc1EG019922, Thecc1EG038431, Thecc1EG029500, Thecc1EG043290, Thecc1EG018672, Thecc1EG022376, Thecc1EG033028, Thecc1EG020813, Thecc1EG019862, Thecc1EG000246, Thecc1EG015093, Thecc1EG002982, Thecc1EG026399, Thecc1EG044357, Thecc1EG036999, Thecc1EG035408, Thecc1EG031819, Thecc1EG021535, Thecc1EG005978, Thecc1EG009590, Thecc1EG017062, Thecc1EG042089, Thecc1EG020766, Thecc1EG036769,
Thecc1EG047025, Thecc1EG005992, Thecc1EG005746, Thecc1EG027519, Thecc1EG015152, Thecc1EG010545, Thecc1EG013939, Thecc1EG035218, Thecc1EG007660, Thecc1EG026553, Thecc1EG011621, Thecc1EG005697, Thecc1EG025324, Thecc1EG006804, Thecc1EG043209, Thecc1EG020964, Thecc1EG010341, Thecc1EG001169, Thecc1EG015761, Thecc1EG042428, Thecc1EG001925, Thecc1EG033550, Thecc1EG001819, Thecc1EG016574, Thecc1EG034689,
Thecc1EG010371, Thecc1EG012788, Thecc1EG021604, Thecc1EG005698, Thecc1EG001255, Thecc1EG026893, Thecc1EG007818, Thecc1EG004679, Thecc1EG012391, Thecc1EG017280, Thecc1EG015159, Thecc1EG001521, Thecc1EG026434, Thecc1EG005433, Thecc1EG022285, Thecc1EG037715, Thecc1EG034074, Thecc1EG031547, Thecc1EG045043, Thecc1EG011787, Thecc1EG026146, Thecc1EG000382, Thecc1EG007107, Thecc1EG041815, Thecc1EG018319,
Thecc1EG031335, Thecc1EG009622, Thecc1EG005203, Thecc1EG024470, Thecc1EG016033, Thecc1EG028982, Thecc1EG024514, Thecc1EG026837, Thecc1EG031369, Thecc1EG015882, Thecc1EG030692, Thecc1EG014654, Thecc1EG005032, Thecc1EG017112, Thecc1EG005514
